L-methionine biosynthesis via de novo pathway in Ectothiorhodospira marina

Class: Amino-acid biosynthesis. Proteins placed by automatic annotation (unreviewed entries).

Sub-pathway: L-homoserine from L-aspartate
Step 1 of 3: aspartate kinase (EC 2.7.2.4). Genes: SAMN05444515_106124 (A0A1H7KV37)
  L-aspartate + ATP = 4-phospho-L-aspartate + ADP [RHEA:23776]
Step 2 of 3: aspartate-semialdehyde dehydrogenase (EC 1.2.1.11). Genes: asd (SAMN05444515_11188, A0A1H7NE82)
  L-aspartate 4-semialdehyde + phosphate + NADP(+) = 4-phospho-L-aspartate + NADPH + H(+) [RHEA:24284]
Step 3 of 3: homoserine dehydrogenase (EC 1.1.1.3). Genes: SAMN05444515_11470 (A0A1H7PLL7)
  L-homoserine + NAD(+) = L-aspartate 4-semialdehyde + NADH + H(+) [RHEA:15757]

Sub-pathway: O-succinyl-L-homoserine from L-homoserine
Step 1 of 1: homoserine O-succinyltransferase (EC 2.3.1.46). Genes: metAS (SAMN05444515_11832, A0A1H7QL57)
  L-homoserine + succinyl-CoA = O-succinyl-L-homoserine + CoA [RHEA:22008]

Sub-pathway: L-homocysteine from O-succinyl-L-homoserine
Step 1 of 1. Genes: metZ (SAMN05444515_11536, A0A1H7PV23)
  O-succinyl-L-homoserine + hydrogen sulfide = L-homocysteine + succinate [RHEA:27826]

Sub-pathway: L-methionine from L-homocysteine (MetH route)
Step 1 of 1: methionine synthase (EC 2.1.1.13). Genes: SAMN05444515_103159 (A0A1H7II89)
  (6S)-5-methyl-5,6,7,8-tetrahydrofolate + L-homocysteine = (6S)-5,6,7,8-tetrahydrofolate + L-methionine [RHEA:11172]
